Organism: Aquilegia oxysepala
Source: MapMan bin assignment (PLAZA 5.0)

UBP deubiquitinase activities (22):
Aqoxy2G03850, Aqoxy7G00006, Aqoxy3G00091, Aqoxy7G00911, Aqoxy7G03324, Aqoxy6G01449, Aqoxy6G01356, Aqoxy3G00079, Aqoxy1G03315, Aqoxy1G03632, Aqoxy7G01294, Aqoxy6G00404, Aqoxy7G03425, Aqoxy1G00611, Aqoxy4G00022, Aqoxy1G00572, Aqoxy7G03609, Aqoxy7G03185, Aqoxy2G00615, Aqoxy5G01314, Aqoxy6G00781, Aqoxy7G02725

OTU deubiquitinase activities (13):
Aqoxy5G03136, Aqoxy2G01054, Aqoxy1G00945, Aqoxy1G01181, Aqoxy1G01472, Aqoxy5G03445, Aqoxy2G03077, Aqoxy2G00111, Aqoxy1G00731, Aqoxy1G03401, Aqoxy5G01186, Aqoxy6G02823, Aqoxy5G02964

UCH deubiquitinase activities (3):
Aqoxy3G02726, Aqoxy4G00617, Aqoxy7G03515

MapMan bin: Protein homeostasis > ubiquitin-proteasome system > ubiquitin-fold protein deconjugation > ubiquitin deconjugation
Identifier: 19.2.3.1
Parent bin: Protein homeostasis > ubiquitin-proteasome system > ubiquitin-fold protein deconjugation
Child terms with annotated genes: Protein homeostasis > ubiquitin-proteasome system > ubiquitin-fold protein deconjugation > ubiquitin deconjugation > UBP deubiquitinase activities (22); Protein homeostasis > ubiquitin-proteasome system > ubiquitin-fold protein deconjugation > ubiquitin deconjugation > OTU deubiquitinase activities (13); Protein homeostasis > ubiquitin-proteasome system > ubiquitin-fold protein deconjugation > ubiquitin deconjugation > UCH deubiquitinase activities (3)
